Organism: Candidatus Deianiraea vastatrix. Proteins placed by automatic annotation (unreviewed entries).

Sub-pathway: dUMP from dCTP (dUTP route)
Step 1 of 2: dCTP deaminase (EC 3.5.4.13). Genes: dcd (Deia_00804, A0A5B8XE51)
  dCTP + H2O + H(+) = dUTP + NH4(+) [RHEA:22680]

Pathway: dUMP biosynthesis (pyrimidine metabolism) in Candidatus Deianiraea vastatrix.
